Pathway: Pantothenate and CoA biosynthesis - Temperatibacter marinus
KEGG pathway tmk00770
Organism: Temperatibacter marinus (Prokaryotes > Bacteria > Alphaproteobacteria > Temperatibacter)
Derived from the reference map by orthology, which does not show that the pathway is active here.
Class: Metabolism > Metabolism of cofactors and vitamins

Coenzyme A biosynthesis, pantothenate => CoA (module M00120, complete in this genome):
1) Pantothenate => D-4'-Phosphopantothenate. ATP + Pantothenate <=> ADP + D-4'-Phosphopantothenate (R03018, EC 2.7.1.33). Catalysed by type III pantothenate kinase: QGN29_12655.
2) D-4'-Phosphopantothenate => (R)-4'-Phosphopantothenoyl-L-cysteine. CTP + D-4'-Phosphopantothenate + L-Cysteine <=> CMP + Diphosphate + (R)-4'-Phosphopantothenoyl-L-cysteine (R04231, EC 6.3.2.5). Catalysed by phosphopantothenoylcysteine decarboxylase / phosphopantothenate---cysteine ligase: coaBC (QGN29_05335).
3) (R)-4'-Phosphopantothenoyl-L-cysteine => Pantetheine 4'-phosphate. (R)-4'-Phosphopantothenoyl-L-cysteine <=> Pantetheine 4'-phosphate + CO2 (R03269, EC 4.1.1.36). Catalysed by phosphopantothenoylcysteine decarboxylase / phosphopantothenate---cysteine ligase: coaBC.
4) Pantetheine 4'-phosphate <=> Dephospho-CoA. ATP + Pantetheine 4'-phosphate <=> Diphosphate + Dephospho-CoA (R03035, EC 2.7.7.3). Catalysed by pantetheine-phosphate adenylyltransferase: coaD (QGN29_11965).
5) Dephospho-CoA => CoA. ATP + Dephospho-CoA <=> ADP + CoA (R00130, EC 2.7.1.24). Catalysed by dephospho-CoA kinase: coaE (QGN29_04645).

Pantothenate biosynthesis, valine/L-aspartate => pantothenate (module M00119, partly present):
1) L-Valine <=> 3-Methyl-2-oxobutanoic acid. L-Valine + 2-Oxoglutarate <=> 3-Methyl-2-oxobutanoic acid + L-Glutamate (R01214, EC 2.6.1.42). Catalysed by branched-chain amino acid aminotransferase: QGN29_00520, QGN29_02545.
2) 3-Methyl-2-oxobutanoic acid => 2-Dehydropantoate. 5,10-Methylenetetrahydrofolate + 3-Methyl-2-oxobutanoic acid + H2O <=> Tetrahydrofolate + 2-Dehydropantoate (R01226, EC 2.1.2.11). Catalysed by 3-methyl-2-oxobutanoate hydroxymethyltransferase: panB (QGN29_11575).
3) 2-Dehydropantoate <=> (R)-Pantoate. Reaction R02472. No gene is listed for this step.
4) New starting compound: L-Aspartate => beta-Alanine. L-Aspartate <=> beta-Alanine + CO2 (R00489, EC 4.1.1.11). Catalysed by aspartate 1-decarboxylase: QGN29_09005.
5) (R)-Pantoate + beta-Alanine => Pantothenate. ATP + (R)-Pantoate + beta-Alanine <=> AMP + Diphosphate + Pantothenate (R02473, EC 6.3.2.1). Catalysed by pantoate--beta-alanine ligase: panC (QGN29_13515).

Further reactions:
- 3-Aminopropanal => beta-Alanine. 3-Aminopropanal + NAD+ + H2O <=> beta-Alanine + NADH + H+ (R00904, EC 1.2.1.3). Catalysed by aldehyde dehydrogenase (NAD+): QGN29_03480.
- Pantetheine 4'-phosphate <=> Dephospho-CoA. Dephospho-CoA + H2O <=> Pantetheine 4'-phosphate + AMP (R03036, EC 3.6.1.9). Catalysed by nucleoside triphosphate diphosphatase: mazG (QGN29_11850).
- CoA + Apo-[acyl-carrier protein] => Acyl-carrier protein + Adenosine 3',5'-bisphosphate. CoA + Apo-[acyl-carrier protein] <=> Adenosine 3',5'-bisphosphate + Acyl-carrier protein (R01625, EC 2.7.8.-). Catalysed by 4'-phosphopantetheinyl transferase: QGN29_07965.
- Pyruvate => (S)-2-Acetolactate. (S)-2-Acetolactate + CO2 <=> 2 Pyruvate (R00226, EC 2.2.1.6). Catalysed by acetolactate synthase I/II/III large subunit: QGN29_00935, QGN29_08780, QGN29_11010; acetolactate synthase I/III small subunit: ilvN (QGN29_11015).
- (S)-2-Acetolactate => (R)-2,3-Dihydroxy-3-methylbutanoate. (R)-2,3-Dihydroxy-3-methylbutanoate + NADP+ <=> (S)-2-Acetolactate + NADPH + H+ (R04439, EC 1.1.1.86). Catalysed by ketol-acid reductoisomerase: ilvC (QGN29_11020).
- (R)-2,3-Dihydroxy-3-methylbutanoate => 3-Methyl-2-oxobutanoic acid. (R)-2,3-Dihydroxy-3-methylbutanoate <=> 3-Methyl-2-oxobutanoic acid + H2O (R04441, EC 4.2.1.9). Catalysed by dihydroxy-acid dehydratase: ilvD (QGN29_08995).
- Pantetheine => Pantetheine 4'-phosphate. ATP + Pantetheine <=> ADP + Pantetheine 4'-phosphate (R02971, EC 2.7.1.33). Catalysed by type III pantothenate kinase: QGN29_12655.
- N-((R)-Pantothenoyl)-L-cysteine => (R)-4'-Phosphopantothenoyl-L-cysteine. ATP + N-((R)-Pantothenoyl)-L-cysteine <=> ADP + (R)-4'-Phosphopantothenoyl-L-cysteine (R04391, EC 2.7.1.33). Catalysed by type III pantothenate kinase: QGN29_12655.

Modules complete in this genome:
- Valine/isoleucine biosynthesis, pyruvate => valine / 2-oxobutanoate => isoleucine (M00019)
- Coenzyme A biosynthesis, pantothenate => CoA (M00120)
